# Fatty acid biosynthesis - Sebaldella termitidis
KEGG pathway str00061
Organism: Sebaldella termitidis (Prokaryotes > Bacteria > Fusobacteriota > Sebaldella)
The steps and any description are KEGG's general ones. This genome's genes are matched to them by orthology.
Class: Metabolism > Lipid metabolism

Fatty acid biosynthesis, elongation (module M00083, complete in this genome):
1) Acetyl-[acyl-carrier protein] + Malonyl-[acyl-carrier protein] => Acetoacetyl-[acp]. Acetyl-[acyl-carrier protein] + Malonyl-[acyl-carrier protein] <=> Acetoacetyl-[acp] + CO2 + Acyl-carrier protein (R04355, EC 2.3.1.179). Catalysed by 3-oxoacyl-[acyl-carrier-protein] synthase II: Sterm_0299, Sterm_2461.
2) Acetoacetyl-[acp] <=> (3R)-3-Hydroxybutanoyl-[acyl-carrier protein]. (3R)-3-Hydroxybutanoyl-[acyl-carrier protein] + NADP+ <=> Acetoacetyl-[acp] + NADPH + H+ (R04533, EC 1.1.1.100). Catalysed by 3-oxoacyl-[acyl-carrier protein] reductase: Sterm_0032, Sterm_3636.
3) (3R)-3-Hydroxybutanoyl-[acyl-carrier protein] <=> But-2-enoyl-[acyl-carrier protein]. (3R)-3-Hydroxybutanoyl-[acyl-carrier protein] <=> But-2-enoyl-[acyl-carrier protein] + H2O (R04428, EC 4.2.1.59). Catalysed by 3-hydroxyacyl-[acyl-carrier-protein] dehydratase: Sterm_2353.
4) But-2-enoyl-[acyl-carrier protein] <=> Butyryl-[acp]. Butyryl-[acp] + NAD+ <=> But-2-enoyl-[acyl-carrier protein] + NADH + H+ (R04429, EC 1.3.1.9). Catalysed by enoyl-[acyl-carrier protein] reductase / trans-2-enoyl-CoA reductase (NAD+): Sterm_2744.
5) Butyryl-[acp] + Malonyl-[acyl-carrier protein] => 3-Oxohexanoyl-[acp]. Butyryl-[acp] + Malonyl-[acyl-carrier protein] <=> 3-Oxohexanoyl-[acp] + CO2 + Acyl-carrier protein (R04952, EC 2.3.1.179). Catalysed by 3-oxoacyl-[acyl-carrier-protein] synthase II: Sterm_0299, Sterm_2461.
6) 3-Oxohexanoyl-[acp] <=> (3R)-3-Hydroxyhexanoyl-[acyl-carrier protein]. (3R)-3-Hydroxyhexanoyl-[acyl-carrier protein] + NADP+ <=> 3-Oxohexanoyl-[acp] + NADPH + H+ (R04953, EC 1.1.1.100). Catalysed by 3-oxoacyl-[acyl-carrier protein] reductase: Sterm_0032, Sterm_3636.
7) (3R)-3-Hydroxyhexanoyl-[acyl-carrier protein] <=> trans-Hex-2-enoyl-[acp]. (3R)-3-Hydroxyhexanoyl-[acyl-carrier protein] <=> trans-Hex-2-enoyl-[acp] + H2O (R04954, EC 4.2.1.59). Catalysed by 3-hydroxyacyl-[acyl-carrier-protein] dehydratase: Sterm_2353.
8) trans-Hex-2-enoyl-[acp] <=> Hexanoyl-[acp]. Hexanoyl-[acp] + NAD+ <=> trans-Hex-2-enoyl-[acp] + NADH + H+ (R04955, EC 1.3.1.9). Catalysed by enoyl-[acyl-carrier protein] reductase / trans-2-enoyl-CoA reductase (NAD+): Sterm_2744.
9) Hexanoyl-[acp] + Malonyl-[acyl-carrier protein] => 3-Oxooctanoyl-[acp]. Hexanoyl-[acp] + Malonyl-[acyl-carrier protein] <=> 3-Oxooctanoyl-[acp] + CO2 + Acyl-carrier protein (R04957, EC 2.3.1.179). Catalysed by 3-oxoacyl-[acyl-carrier-protein] synthase II: Sterm_0299, Sterm_2461.
10) 3-Oxooctanoyl-[acp] <=> (3R)-3-Hydroxyoctanoyl-[acyl-carrier protein]. (3R)-3-Hydroxyoctanoyl-[acyl-carrier protein] + NADP+ <=> 3-Oxooctanoyl-[acp] + NADPH + H+ (R04536, EC 1.1.1.100). Catalysed by 3-oxoacyl-[acyl-carrier protein] reductase: Sterm_0032, Sterm_3636.
11) (3R)-3-Hydroxyoctanoyl-[acyl-carrier protein] <=> trans-Oct-2-enoyl-[acp]. (3R)-3-Hydroxyoctanoyl-[acyl-carrier protein] <=> trans-Oct-2-enoyl-[acp] + H2O (R04537, EC 4.2.1.59). Catalysed by 3-hydroxyacyl-[acyl-carrier-protein] dehydratase: Sterm_2353.
12) trans-Oct-2-enoyl-[acp] <=> Octanoyl-[acp]. Octanoyl-[acp] + NAD+ <=> trans-Oct-2-enoyl-[acp] + NADH + H+ (R04958, EC 1.3.1.9). Catalysed by enoyl-[acyl-carrier protein] reductase / trans-2-enoyl-CoA reductase (NAD+): Sterm_2744.
13) Octanoyl-[acp] + Malonyl-[acyl-carrier protein] => 3-Oxodecanoyl-[acp]. Octanoyl-[acp] + Malonyl-[acyl-carrier protein] <=> 3-Oxodecanoyl-[acp] + CO2 + Acyl-carrier protein (R04960, EC 2.3.1.179). Catalysed by 3-oxoacyl-[acyl-carrier-protein] synthase II: Sterm_0299, Sterm_2461.
14) 3-Oxodecanoyl-[acp] <=> (3R)-3-Hydroxydecanoyl-[acyl-carrier protein]. (3R)-3-Hydroxydecanoyl-[acyl-carrier protein] + NADP+ <=> 3-Oxodecanoyl-[acp] + NADPH (R04534, EC 1.1.1.100). Catalysed by 3-oxoacyl-[acyl-carrier protein] reductase: Sterm_0032, Sterm_3636.
15) (3R)-3-Hydroxydecanoyl-[acyl-carrier protein] <=> trans-Dec-2-enoyl-[acp]. (3R)-3-Hydroxydecanoyl-[acyl-carrier protein] <=> trans-Dec-2-enoyl-[acp] + H2O (R04535, EC 4.2.1.59). Catalysed by 3-hydroxyacyl-[acyl-carrier-protein] dehydratase: Sterm_2353.
16) trans-Dec-2-enoyl-[acp] <=> Decanoyl-[acp]. Decanoyl-[acp] + NAD+ <=> trans-Dec-2-enoyl-[acp] + NADH + H+ (R04961, EC 1.3.1.9). Catalysed by enoyl-[acyl-carrier protein] reductase / trans-2-enoyl-CoA reductase (NAD+): Sterm_2744.
17) Decanoyl-[acp] + Malonyl-[acyl-carrier protein] => 3-Oxododecanoyl-[acp]. Decanoyl-[acp] + Malonyl-[acyl-carrier protein] <=> 3-Oxododecanoyl-[acp] + CO2 + Acyl-carrier protein (R04963, EC 2.3.1.179). Catalysed by 3-oxoacyl-[acyl-carrier-protein] synthase II: Sterm_0299, Sterm_2461.
18) 3-Oxododecanoyl-[acp] <=> (3R)-3-Hydroxydodecanoyl-[acyl-carrier protein]. (3R)-3-Hydroxydodecanoyl-[acyl-carrier protein] + NADP+ <=> 3-Oxododecanoyl-[acp] + NADPH + H+ (R04964, EC 1.1.1.100). Catalysed by 3-oxoacyl-[acyl-carrier protein] reductase: Sterm_0032, Sterm_3636.
19) (3R)-3-Hydroxydodecanoyl-[acyl-carrier protein] <=> trans-Dodec-2-enoyl-[acp]. (3R)-3-Hydroxydodecanoyl-[acyl-carrier protein] <=> trans-Dodec-2-enoyl-[acp] + H2O (R04965, EC 4.2.1.59). Catalysed by 3-hydroxyacyl-[acyl-carrier-protein] dehydratase: Sterm_2353.
20) trans-Dodec-2-enoyl-[acp] <=> Dodecanoyl-[acyl-carrier protein]. Dodecanoyl-[acyl-carrier protein] + NAD+ <=> trans-Dodec-2-enoyl-[acp] + NADH + H+ (R04724, EC 1.3.1.9). Catalysed by enoyl-[acyl-carrier protein] reductase / trans-2-enoyl-CoA reductase (NAD+): Sterm_2744.
21) Dodecanoyl-[acyl-carrier protein] + Malonyl-[acyl-carrier protein] => 3-Oxotetradecanoyl-[acp]. Dodecanoyl-[acyl-carrier protein] + Malonyl-[acyl-carrier protein] <=> 3-Oxotetradecanoyl-[acp] + CO2 + Acyl-carrier protein (R04726, EC 2.3.1.179). Catalysed by 3-oxoacyl-[acyl-carrier-protein] synthase II: Sterm_0299, Sterm_2461.
22) 3-Oxotetradecanoyl-[acp] <=> (3R)-3-Hydroxytetradecanoyl-[acyl-carrier protein]. (3R)-3-Hydroxytetradecanoyl-[acyl-carrier protein] + NADP+ <=> 3-Oxotetradecanoyl-[acp] + NADPH + H+ (R04566, EC 1.1.1.100). Catalysed by 3-oxoacyl-[acyl-carrier protein] reductase: Sterm_0032, Sterm_3636.
23) (3R)-3-Hydroxytetradecanoyl-[acyl-carrier protein] <=> trans-Tetradec-2-enoyl-[acp]. (3R)-3-Hydroxytetradecanoyl-[acyl-carrier protein] <=> trans-Tetradec-2-enoyl-[acp] + H2O (R04568, EC 4.2.1.59). Catalysed by 3-hydroxyacyl-[acyl-carrier-protein] dehydratase: Sterm_2353.
24) trans-Tetradec-2-enoyl-[acp] <=> Tetradecanoyl-[acp]. Tetradecanoyl-[acp] + NAD+ <=> trans-Tetradec-2-enoyl-[acp] + NADH + H+ (R04966, EC 1.3.1.9). Catalysed by enoyl-[acyl-carrier protein] reductase / trans-2-enoyl-CoA reductase (NAD+): Sterm_2744.
25) Tetradecanoyl-[acp] + Malonyl-[acyl-carrier protein] => 3-Oxohexadecanoyl-[acp]. Tetradecanoyl-[acp] + Malonyl-[acyl-carrier protein] <=> 3-Oxohexadecanoyl-[acp] + CO2 + Acyl-carrier protein (R04968, EC 2.3.1.179). Catalysed by 3-oxoacyl-[acyl-carrier-protein] synthase II: Sterm_0299, Sterm_2461.
26) 3-Oxohexadecanoyl-[acp] <=> (3R)-3-Hydroxypalmitoyl-[acyl-carrier protein]. (3R)-3-Hydroxypalmitoyl-[acyl-carrier protein] + NADP+ <=> 3-Oxohexadecanoyl-[acp] + NADPH + H+ (R04543, EC 1.1.1.100). Catalysed by 3-oxoacyl-[acyl-carrier protein] reductase: Sterm_0032, Sterm_3636.
27) (3R)-3-Hydroxypalmitoyl-[acyl-carrier protein] <=> trans-Hexadec-2-enoyl-[acp]. (3R)-3-Hydroxypalmitoyl-[acyl-carrier protein] <=> trans-Hexadec-2-enoyl-[acp] + H2O (R04544, EC 4.2.1.59). Catalysed by 3-hydroxyacyl-[acyl-carrier-protein] dehydratase: Sterm_2353.
28) trans-Hexadec-2-enoyl-[acp] <=> Hexadecanoyl-[acp]. Hexadecanoyl-[acp] + NAD+ <=> trans-Hexadec-2-enoyl-[acp] + NADH + H+ (R04969, EC 1.3.1.9). Catalysed by enoyl-[acyl-carrier protein] reductase / trans-2-enoyl-CoA reductase (NAD+): Sterm_2744.

Fatty acid biosynthesis, initiation (module M00082, complete in this genome):
1) Acetyl-CoA <=> Malonyl-CoA. ATP + Acetyl-CoA + HCO3- <=> ADP + Orthophosphate + Malonyl-CoA (R00742, EC 6.4.1.2). Catalysed by acetyl-CoA carboxylase, biotin carboxylase subunit: Sterm_1749; acetyl-CoA carboxylase carboxyl transferase subunit alpha: Sterm_1714; acetyl-CoA carboxylase carboxyl transferase subunit beta: Sterm_1713; acetyl-CoA carboxylase biotin carboxyl carrier protein: Sterm_1179.
2) Malonyl-CoA => Malonyl-[acyl-carrier protein]. Malonyl-CoA + Acyl-carrier protein <=> CoA + Malonyl-[acyl-carrier protein] (R01626, EC 2.3.1.39). Catalysed by [acyl-carrier-protein] S-malonyltransferase: Sterm_2464.
3) From the substrate of step 1: Acetyl-CoA => Acetyl-[acyl-carrier protein]. Reaction R01624. No gene is listed for this step.
4) Acetyl-[acyl-carrier protein] + Malonyl-[acyl-carrier protein] => Acetoacetyl-[acp]. Reaction R04355 (Sterm_0299, Sterm_2461), as in step 1 of module M00083.
* Alternative to steps 3-4: Acetyl-CoA + Malonyl-[acyl-carrier protein] => Acetoacetyl-[acp]. Acetyl-CoA + Malonyl-[acyl-carrier protein] <=> Acetoacetyl-[acp] + CoA + CO2 (R10707, EC 2.3.1.180). Catalysed by 3-oxoacyl-[acyl-carrier-protein] synthase III: Sterm_2466, Sterm_3112.

Further reactions:
* Hexadecanoic acid => Palmitoyl-CoA. ATP + Hexadecanoic acid + CoA <=> AMP + Palmitoyl-CoA + Diphosphate (R01280, EC 6.2.1.3). Catalysed by long-chain-fatty-acid---CoA ligase: Sterm_3746.
* Acyl-[acyl-carrier protein] + Malonyl-[acyl-carrier protein] => 3-Oxoacyl-[acyl-carrier protein]. Acyl-[acyl-carrier protein] + Malonyl-[acyl-carrier protein] <=> 3-Oxoacyl-[acyl-carrier protein] + CO2 + Acyl-carrier protein (R02768, EC 2.3.1.179). Catalysed by 3-oxoacyl-[acyl-carrier-protein] synthase II: Sterm_0299, Sterm_2461.
* 3-Oxoacyl-[acyl-carrier protein] <=> (3R)-3-Hydroxyacyl-[acyl-carrier protein]. (3R)-3-Hydroxyacyl-[acyl-carrier protein] + NADP+ <=> 3-Oxoacyl-[acyl-carrier protein] + NADPH + H+ (R02767, EC 1.1.1.100). Catalysed by 3-oxoacyl-[acyl-carrier protein] reductase: Sterm_0032, Sterm_3636.
* (3R)-3-Hydroxyacyl-[acyl-carrier protein] <=> trans-2,3-Dehydroacyl-[acyl-carrier protein]. (3R)-3-Hydroxyacyl-[acyl-carrier protein] <=> trans-2,3-Dehydroacyl-[acyl-carrier protein] + H2O (R10208, EC 4.2.1.59). Catalysed by 3-hydroxyacyl-[acyl-carrier-protein] dehydratase: Sterm_2353.
* trans-2,3-Dehydroacyl-[acyl-carrier protein] <=> Acyl-[acyl-carrier protein]. Acyl-[acyl-carrier protein] + NAD+ <=> trans-2,3-Dehydroacyl-[acyl-carrier protein] + NADH + H+ (R01403, EC 1.3.1.9). Catalysed by enoyl-[acyl-carrier protein] reductase / trans-2-enoyl-CoA reductase (NAD+): Sterm_2744.
* Hexadecanoyl-[acp] + Malonyl-[acyl-carrier protein] => 3-Oxostearoyl-[acp]. Hexadecanoyl-[acp] + Malonyl-[acyl-carrier protein] <=> 3-Oxostearoyl-[acp] + Acyl-carrier protein + CO2 (R07762, EC 2.3.1.179). Catalysed by 3-oxoacyl-[acyl-carrier-protein] synthase II: Sterm_0299, Sterm_2461.
* 3-Oxostearoyl-[acp] <=> (3R)-3-Hydroxyoctadecanoyl-[acyl-carrier protein]. 3-Oxostearoyl-[acp] + NADPH + H+ <=> (3R)-3-Hydroxyoctadecanoyl-[acyl-carrier protein] + NADP+ (R07763, EC 1.1.1.100). Catalysed by 3-oxoacyl-[acyl-carrier protein] reductase: Sterm_0032, Sterm_3636.
* (3R)-3-Hydroxyoctadecanoyl-[acyl-carrier protein] <=> (2E)-Octadecenoyl-[acp]. (3R)-3-Hydroxyoctadecanoyl-[acyl-carrier protein] <=> (2E)-Octadecenoyl-[acp] + H2O (R07764, EC 2.3.1.-, 4.2.1.-). Catalysed by 3-hydroxyacyl-[acyl-carrier-protein] dehydratase: Sterm_2353.
* Long-chain fatty acid => Long-chain acyl-CoA. ATP + Long-chain fatty acid + CoA <=> AMP + Diphosphate + Long-chain acyl-CoA (R00390, EC 6.2.1.3). Catalysed by long-chain-fatty-acid---CoA ligase: Sterm_3746.

Other genes on the map:
* Sterm_2462: acyl carrier protein [K02078]

Modules complete in this genome:
* beta-Oxidation, acyl-CoA synthesis (M00086)
* Fatty acid biosynthesis, initiation (M00082)
* Fatty acid biosynthesis, elongation (M00083)
